# Coenzyme metabolism > iron-sulfur cluster assembly machinery > mitochondrial ISC system > transfer phase > assembly factor (INDL)

Organism: Chlamydomonas reinhardtii
Source: MapMan bin assignment (PLAZA 5.0)

Genes assigned to this bin (1):
- CHLRE_10g427050v5 (uncharacterized protein)

Identifier: 7.11.2.2.3
Parent bin: Coenzyme metabolism > iron-sulfur cluster assembly machinery > mitochondrial ISC system > transfer phase
